Klebsiella pneumoniae subsp. pneumoniae HKUOPLC
===============================================

Carbohydrate-active enzymes of this genome, by CAZy family (locus or protein name [GenBank protein]).
Taxonomy ID: 72407
Lineage: cellular organisms; Bacteria; Pseudomonadati; Pseudomonadota; Gammaproteobacteria; Enterobacterales; Enterobacteriaceae; Klebsiella; Klebsiella pneumoniae complex; Klebsiella pneumoniae
Glycoside Hydrolases (GH) in 62 proteins; GlycosylTransferases (GT) in 39 proteins; Polysaccharide Lyases (PL) in 1 proteins; Carbohydrate Esterases (CE) in 5 proteins; Carbohydrate-Binding Modules (CBM) in 12 proteins

GH1 (9): AKK42_07945 [ALD55243.1]; AKK42_04455 [ALD54599.1]; AKK42_10580 [ALD55720.1]; AKK42_11185 [ALD55824.1]; AKK42_16825 [ALD56865.1]; AKK42_05385 [ALD54775.1]; AKK42_04030 [ALD54519.1]; AKK42_06715 [ALD55017.1]; AKK42_05300 [ALD54758.1]
GH2 (2): AKK42_14320 [ALD56400.1]; AKK42_12870 (LacZ) [ALD56139.1]
GH3 (3): AKK42_05890 [ALD54867.1]; AKK42_15525 [ALD56620.1]; AKK42_07985 [ALD55250.1]
GH4 (5): AKK42_00685 [ALD53892.1]; AKK42_14765 [ALD56482.1]; AKK42_12500 [ALD56070.1]; AKK42_23040 [ALD57995.1]; AKK42_00325 [ALD53824.1]
GH5+CBM35 (1): AKK42_05295 [ALD54757.1]
GH8 (2): AKK42_01365 [ALD54018.1]; AKK42_01325 [ALD54011.1]
GH13 (4): AKK42_08700 [ALD55377.1]; AKK42_01095 (MalS) [ALD53969.1]; AKK42_22315 [ALD57871.1]; AKK42_11805 [ALD55943.1]
GH18 (1): AKK42_14985 [ALD56525.1]
GH23 (5): AKK42_23350 [ALD58051.1]; AKK42_03675 (MltC) [ALD54448.1]; AKK42_21350 [ALD58497.1]; AKK42_06450 [ALD54965.1]; AKK42_09330 (EmtA) [ALD55492.1]
GH23+CBM50+CBM50 (1): AKK42_20185 (MltD) [ALD57484.1]
GH31 (2): AKK42_16800 [ALD56860.1]; AKK42_00675 [ALD53890.1]
GH32 (2): AKK42_04395 [ALD54588.1]; AKK42_18625 [ALD57196.1]
GH36 (1): AKK42_24570 [ALD58264.1]
GH37 (2): AKK42_01435 (TreF) [ALD54032.1]; AKK42_09350 (TreA) [ALD55496.1]
GH42 (2): AKK42_19050 [ALD57274.1]; AKK42_22495 [ALD57904.1]
GH43 (1): AKK42_20765 [ALD57587.1]
GH43+CBM91 (2): AKK42_03580 [ALD54433.1]; AKK42_22075 [ALD57828.1]
GH53 (1): AKK42_19055 [ALD57275.1]
GH77 (1): AKK42_01850 (MalQ) [ALD54109.1]
GH78 (1): AKK42_11550 [ALD55895.1]
GH102 (1): AKK42_04820 (MltA) [ALD54667.1]
GH103 (1): AKK42_05505 [ALD54798.1]
GH104 (1): AKK42_13985 [ALD56345.1]
GH105 (1): AKK42_08860 [ALD55404.1]
GH127 (1): AKK42_01070 [ALD53964.1]
GH186 (2): AKK42_15735 (MdoG) [ALD56661.1]; AKK42_11265 (MdoD) [ALD55839.1]
GHnc (2): AKK42_01100 [ALD53970.1]; AKK42_15570 [ALD56629.1]
GT2 (8): AKK42_00890 [ALD53928.1]; AKK42_00880 [ALD53926.1]; AKK42_22985 [ALD57987.1]; AKK42_00955 [ALD53941.1]; AKK42_01355 (BcsA) [ALD54017.1]; AKK42_01550 [ALD54053.1]; AKK42_14290 [ALD56394.1]; AKK42_15730 [ALD56660.1]
GT4 (3): AKK42_00895 [ALD53929.1]; AKK42_08305 [ALD55306.1]; AKK42_00900 [ALD53930.1]
GT5 (1): AKK42_01810 (GlgA) [ALD54101.1]
GT9 (5): AKK42_15140 [ALD56553.1]; AKK42_00905 [ALD53931.1]; AKK42_00915 [ALD53933.1]; AKK42_00935 [ALD53937.1]; AKK42_00930 [ALD53936.1]
GT19 (1): AKK42_20330 (LpxB) [ALD57508.1]
GT20 (1): AKK42_08845 [ALD55401.1]
GT26 (1): AKK42_24115 [ALD58183.1]
GT28 (1): AKK42_20870 (MurG) [ALD57608.1]
GT30 (1): AKK42_00885 [ALD53927.1]
GT35 (3): AKK42_01845 [ALD54108.1]; AKK42_16065 [ALD56724.1]; AKK42_01815 [ALD54102.1]
GT51 (4): AKK42_02685 (MtgA) [ALD54265.1]; AKK42_20485 (MrcB) [ALD57536.1]; AKK42_01950 (MrcA) [ALD54127.1]; AKK42_06600 [ALD54994.1]
GT56 (1): AKK42_24125 [ALD58185.1]
GT73 (1): AKK42_00925 [ALD53935.1]
GT83 (1): AKK42_01565 (ArnT) [ALD54056.1]
GT99+GT102+GT103 (1): AKK42_08370 [ALD55318.1]
GT119 (2): AKK42_20875 [ALD57609.1]; AKK42_17760 [ALD57028.1]
GT120 (1): AKK42_24120 [ALD58184.1]
GT121 (1): AKK42_00920 [ALD53934.1]
PL22 (1): AKK42_04365 [ALD54582.1]
CE4 (1): AKK42_12060 [ALD55991.1]
CE4+GH153 (1): AKK42_22980 (PgaB) [ALD58514.1]
CE8 (1): AKK42_17130 [ALD56924.1]
CE9 (1): AKK42_17600 (NagA) [ALD57005.1]
CE11 (1): AKK42_20840 (LpxC) [ALD57602.1]
CBM34+GH13 (1): AKK42_19500 [ALD57359.1]
CBM41+CBM48+GH13 (1): AKK42_20505 [ALD57539.1]
CBM48+GH13 (2): AKK42_01795 [ALD54098.1]; AKK42_01800 [ALD54099.1]
CBM50 (3): AKK42_04100 [ALD54533.1]; AKK42_08950 [ALD55421.1]; AKK42_05140 (NlpD) [ALD54728.1]